NAD(+) biosynthesis in Geomonas limicola

Class: Cofactor biosynthesis. Proteins placed by automatic annotation (unreviewed entries).

Sub-pathway: iminoaspartate from L-aspartate (oxidase route)
Step 1 of 1: L-aspartate oxidase (EC 1.4.3.16). Genes: nadB (GMLC_28680, A0A6V8NDV3)
  L-aspartate + O2 = iminosuccinate + H2O2 [RHEA:25876]

Sub-pathway: nicotinate D-ribonucleotide from nicotinate
Step 1 of 1: nicotinate phosphoribosyltransferase (EC 6.3.4.21). Genes: GMLC_27820 (A0A6V8NCD0)
  5-phospho-alpha-D-ribose 1-diphosphate + nicotinate + ATP + H2O = nicotinate beta-D-ribonucleotide + ADP + phosphate + diphosphate [RHEA:36163]

Sub-pathway: quinolinate from iminoaspartate
Step 1 of 1: quinolinate synthase (EC 2.5.1.72). Genes: nadA (GMLC_23430, A0A6V8NA54)
  iminosuccinate + dihydroxyacetone phosphate = quinolinate + phosphate + 2 H2O + H(+) [RHEA:25888]

Sub-pathway: nicotinate D-ribonucleotide from quinolinate
Step 1 of 1: nicotinate-nucleotide diphosphorylase (carboxylating) (EC 2.4.2.19). Genes: nadC (GMLC_02190, A0A6V8N2Q8)
  nicotinate beta-D-ribonucleotide + CO2 + diphosphate = quinolinate + 5-phospho-alpha-D-ribose 1-diphosphate + 2 H(+) [RHEA:12733]

Sub-pathway: deamido-NAD(+) from nicotinate D-ribonucleotide
Step 1 of 1: nicotinate-nucleotide adenylyltransferase (EC 2.7.7.18). Genes: nadD (GMLC_08220, A0A6V8N6R2)
  nicotinate beta-D-ribonucleotide + ATP + H(+) = deamido-NAD(+) + diphosphate [RHEA:22860]

Sub-pathway: NAD(+) from deamido-NAD(+) (ammonia route)
Step 1 of 1: NAD(+) synthase (EC 6.3.1.5). Genes: nadE_2 (GMLC_37440, A0A6V8NC16), nadE_1 (GMLC_32420, A0A6V8NDM7)
  deamido-NAD(+) + NH4(+) + ATP = AMP + diphosphate + NAD(+) + H(+) [RHEA:21188]
